IMP biosynthesis via de novo pathway in Christiangramia echinicola

Class: Purine metabolism. Proteins placed by automatic annotation (unreviewed entries).

Sub-pathway: IMP from 5-formamido-1-(5-phospho-D-ribosyl)imidazole-4-carboxamide
Step 1 of 1: IMP cyclohydrolase (EC 3.5.4.10); phosphoribosylaminoimidazolecarboxamide formyltransferase (EC 2.1.2.3). Genes: purH (SAMN04488552_1859, A0A1H1NTU9)
  IMP + H2O = 5-formamido-1-(5-phospho-D-ribosyl)imidazole-4-carboxamide [RHEA:18445]
  (6R)-10-formyltetrahydrofolate + 5-amino-1-(5-phospho-beta-D-ribosyl)imidazole-4-carboxamide = 5-formamido-1-(5-phospho-D-ribosyl)imidazole-4-carboxamide + (6S)-5,6,7,8-tetrahydrofolate [RHEA:22192]

Sub-pathway: N(1)-(5-phospho-D-ribosyl)glycinamide from 5-phospho-alpha-D-ribose 1-diphosphate
Step 2 of 2: phosphoribosylamine--glycine ligase (EC 6.3.4.13). Genes: purD (SAMN04488552_1540, A0A1H1N1N3)
  5-phospho-beta-D-ribosylamine + glycine + ATP = N(1)-(5-phospho-beta-D-ribosyl)glycinamide + ADP + phosphate + H(+) [RHEA:17453]

Sub-pathway: N(2)-formyl-N(1)-(5-phospho-D-ribosyl)glycinamide from N(1)-(5-phospho-D-ribosyl)glycinamide (10-formyl THF route)
Step 1 of 1: phosphoribosylglycinamide formyltransferase 1 (EC 2.1.2.2). Genes: purN (SAMN04488552_1433, A0A1H1MS76)
  N(1)-(5-phospho-beta-D-ribosyl)glycinamide + (6R)-10-formyltetrahydrofolate = N(2)-formyl-N(1)-(5-phospho-beta-D-ribosyl)glycinamide + (6S)-5,6,7,8-tetrahydrofolate + H(+) [RHEA:15053]

Sub-pathway: 5-amino-1-(5-phospho-D-ribosyl)imidazole from N(2)-formyl-N(1)-(5-phospho-D-ribosyl)glycinamide
Step 1 of 2: phosphoribosylformylglycinamidine synthase (EC 6.3.5.3). Genes: purL (SAMN04488552_0089, A0A1H1KSE9)
  N(2)-formyl-N(1)-(5-phospho-beta-D-ribosyl)glycinamide + L-glutamine + ATP + H2O = 2-formamido-N(1)-(5-O-phospho-beta-D-ribosyl)acetamidine + L-glutamate + ADP + phosphate + H(+) [RHEA:17129]
Step 2 of 2: phosphoribosylformylglycinamidine cyclo-ligase (EC 6.3.3.1). Genes: SAMN04488552_0627 (A0A1H1L889)
  2-formamido-N(1)-(5-O-phospho-beta-D-ribosyl)acetamidine + ATP = 5-amino-1-(5-phospho-beta-D-ribosyl)imidazole + ADP + phosphate + H(+) [RHEA:23032]

Sub-pathway: 5-amino-1-(5-phospho-D-ribosyl)imidazole-4-carboxylate from 5-amino-1-(5-phospho-D-ribosyl)imidazole (N5-CAIR route)
Step 1 of 2: 5-(carboxyamino)imidazole ribonucleotide synthase (EC 6.3.4.18). Genes: purK (SAMN04488552_1936, A0A1H1P0L7)
  5-amino-1-(5-phospho-beta-D-ribosyl)imidazole + hydrogencarbonate + ATP = 5-carboxyamino-1-(5-phospho-D-ribosyl)imidazole + ADP + phosphate + 2 H(+) [RHEA:19317]
Step 2 of 2: 5-(carboxyamino)imidazole ribonucleotide mutase (EC 5.4.99.18). Genes: purE (SAMN04488552_1935, A0A1H1P0G4)
  5-carboxyamino-1-(5-phospho-D-ribosyl)imidazole + H(+) = 5-amino-1-(5-phospho-D-ribosyl)imidazole-4-carboxylate [RHEA:13193]

Sub-pathway: 5-amino-1-(5-phospho-D-ribosyl)imidazole-4-carboxamide from 5-amino-1-(5-phospho-D-ribosyl)imidazole-4-carboxylate
Step 1 of 2: phosphoribosylaminoimidazolesuccinocarboxamide synthase (EC 6.3.2.6). Genes: purC (SAMN04488552_2683, A0A1H1R077)
  5-amino-1-(5-phospho-D-ribosyl)imidazole-4-carboxylate + L-aspartate + ATP = (2S)-2-[5-amino-1-(5-phospho-beta-D-ribosyl)imidazole-4-carboxamido]succinate + ADP + phosphate + 2 H(+) [RHEA:22628]
Step 2 of 2: adenylosuccinate lyase (EC 4.3.2.2). Genes: SAMN04488552_0049 (A0A1H1KSU8)
  (2S)-2-[5-amino-1-(5-phospho-beta-D-ribosyl)imidazole-4-carboxamido]succinate = 5-amino-1-(5-phospho-beta-D-ribosyl)imidazole-4-carboxamide + fumarate [RHEA:23920]
  N(6)-(1,2-dicarboxyethyl)-AMP = fumarate + AMP [RHEA:16853]

Sub-pathway: formate from 10-formyl-5,6,7,8-tetrahydrofolate
Step 1 of 1: formyltetrahydrofolate deformylase (EC 3.5.1.10). Genes: purU (SAMN04488552_0619, A0A1H1L8L0)
  (6R)-10-formyltetrahydrofolate + H2O = (6S)-5,6,7,8-tetrahydrofolate + formate + H(+) [RHEA:19833]
